D-ribose degradation in Photorhabdus asymbiotica subsp. asymbiotica ATCC 43949

Class: Carbohydrate metabolism. Proteins placed by automatic annotation (unreviewed entries).

Sub-pathway: D-ribose 5-phosphate from beta-D-ribopyranose
Step 1 of 2: D-ribose pyranase (EC 5.4.99.62). Genes: rbsD (PAU_00051, C7BU74)
  beta-D-ribopyranose = beta-D-ribofuranose [RHEA:25432]
Step 2 of 2: ribokinase (EC 2.7.1.15). Genes: rbsK (PAU_00055, C7BU68)
  D-ribose + ATP = D-ribose 5-phosphate + ADP + H(+) [RHEA:13697]
